Pathway: Carbon fixation in photosynthetic organisms - Vitreoscilla sp. C1
KEGG pathway vit00710
Organism: Vitreoscilla sp. C1 (Prokaryotes > Bacteria > Betaproteobacteria > Vitreoscilla)
Projected from a reference pathway through KEGG orthologs, so not all of it need apply to this organism.
Class: Metabolism > Energy metabolism

[CAM (Crassulacean acid metabolism), dark (module M00168, complete in this genome)]
1. Phosphoenolpyruvate + CO2 => Oxaloacetate. Orthophosphate + Oxaloacetate <=> H2O + Phosphoenolpyruvate + CO2 (R00345, EC 4.1.1.31). Catalysed by phosphoenolpyruvate carboxylase: ADP71_00340.
2. Oxaloacetate => (S)-Malate. (S)-Malate + NAD+ <=> Oxaloacetate + NADH + H+ (R00342, EC 1.1.1.37). Catalysed by malate dehydrogenase: ADP71_26270.

[Reductive pentose phosphate cycle (Calvin cycle) (module M00165, partly present)]
1. CO2 + D-Ribulose 1,5-bisphosphate => 3-Phospho-D-glycerate. Reaction R00024. No gene is listed for this step.
2. 3-Phospho-D-glycerate => 3-Phospho-D-glyceroyl phosphate. ATP + 3-Phospho-D-glycerate <=> ADP + 3-Phospho-D-glyceroyl phosphate (R01512, EC 2.7.2.3). Catalysed by phosphoglycerate kinase: ADP71_28760.
3. 3-Phospho-D-glyceroyl phosphate => D-Glyceraldehyde 3-phosphate. D-Glyceraldehyde 3-phosphate + Orthophosphate + NAD+ <=> 3-Phospho-D-glyceroyl phosphate + NADH + H+ (R01061, EC 1.2.1.12). Catalysed by glyceraldehyde 3-phosphate dehydrogenase (phosphorylating): ADP71_08610.
4. D-Glyceraldehyde 3-phosphate <=> Glycerone phosphate (R01015, EC 5.3.1.1). Catalysed by triosephosphate isomerase (TIM): ADP71_28120.
5. D-Glyceraldehyde 3-phosphate + Glycerone phosphate => D-Fructose 1,6-bisphosphate. D-Fructose 1,6-bisphosphate <=> Glycerone phosphate + D-Glyceraldehyde 3-phosphate (R01068, EC 4.1.2.13). Catalysed by fructose-bisphosphate aldolase, class II: ADP71_28540.
6. D-Fructose 1,6-bisphosphate => D-Fructose 6-phosphate. D-Fructose 1,6-bisphosphate + H2O <=> D-Fructose 6-phosphate + Orthophosphate (R00762, EC 3.1.3.11). Catalysed by fructose-1,6-bisphosphatase I: ADP71_20820.
7. D-Fructose 6-phosphate + D-Glyceraldehyde 3-phosphate <=> D-Erythrose 4-phosphate + D-Xylulose 5-phosphate (R01067, EC 2.2.1.1). Catalysed by transketolase: ADP71_06200.
8. D-Erythrose 4-phosphate + Glycerone phosphate => Sedoheptulose 1,7-bisphosphate. Sedoheptulose 1,7-bisphosphate <=> Glycerone phosphate + D-Erythrose 4-phosphate (R01829, EC 4.1.2.13). Catalysed by fructose-bisphosphate aldolase, class II: ADP71_28540.
9. From the product of step 7: D-Erythrose 4-phosphate + D-Fructose 6-phosphate => Sedoheptulose 7-phosphate + D-Glyceraldehyde 3-phosphate. Sedoheptulose 7-phosphate + D-Glyceraldehyde 3-phosphate <=> D-Erythrose 4-phosphate + D-Fructose 6-phosphate (R08575, EC 2.2.1.2). Catalysed by transaldolase: ADP71_25150.
10. From the product of step 8: Sedoheptulose 1,7-bisphosphate => Sedoheptulose 7-phosphate. Reaction R01845. No gene is listed for this step.
11. Sedoheptulose 7-phosphate + D-Glyceraldehyde 3-phosphate <=> D-Ribose 5-phosphate + D-Xylulose 5-phosphate (R01641, EC 2.2.1.1). Catalysed by transketolase: ADP71_06200.
12. D-Ribose 5-phosphate => D-Ribulose 5-phosphate. Reaction R01056. No gene is listed for this step.
13. From the product of step 11: D-Xylulose 5-phosphate => D-Ribulose 5-phosphate. D-Ribulose 5-phosphate <=> D-Xylulose 5-phosphate (R01529, EC 5.1.3.1). Catalysed by ribulose-phosphate 3-epimerase: ADP71_08280.
14. D-Ribulose 5-phosphate => D-Ribulose 1,5-bisphosphate. Reaction R01523. No gene is listed for this step.

[Further reactions]
(S)-Malate <=> Pyruvate + CO2. (S)-Malate + NADP+ <=> Pyruvate + CO2 + NADPH + H+ (R00216, EC 1.1.1.40). Catalysed by malate dehydrogenase (oxaloacetate-decarboxylating)(NADP+): ADP71_20100.

[Other genes on the map]
ADP71_24110: ribose-5-phosphate isomerase

[Modules complete in this genome]
CAM (Crassulacean acid metabolism), dark (M00168)
